Pathway: Arginine biosynthesis - Bacteroides nordii
KEGG pathway bno00220
Organism: Bacteroides nordii (Prokaryotes > Bacteria > Bacteroidota > Bacteroides)
The steps and any description are KEGG's general ones. This genome's genes are matched to them by orthology.
Class: Metabolism > Amino acid metabolism

Arginine biosynthesis, glutamate => acetylcitrulline => arginine (module M00845, partly present)
Step 1: L-Glutamate => N-Acetyl-L-glutamate. Reaction R00259. No gene is listed for this step.
Step 2: N-Acetyl-L-glutamate => N-Acetyl-L-glutamate 5-phosphate. ATP + N-Acetyl-L-glutamate <=> ADP + N-Acetyl-L-glutamate 5-phosphate (R02649, EC 2.7.2.8). Catalysed by acetylglutamate kinase: argB (K8P02_19415).
Step 3: N-Acetyl-L-glutamate 5-phosphate => N-Acetyl-L-glutamate 5-semialdehyde. N-Acetyl-L-glutamate 5-semialdehyde + Orthophosphate + NADP+ <=> N-Acetyl-L-glutamate 5-phosphate + NADPH + H+ (R03443, EC 1.2.1.38). Catalysed by N-acetyl-gamma-glutamyl-phosphate reductase: argC (K8P02_20825).
Step 4: N-Acetyl-L-glutamate 5-semialdehyde => N-Acetylornithine. N-Acetylornithine + 2-Oxoglutarate <=> N-Acetyl-L-glutamate 5-semialdehyde + L-Glutamate (R02283, EC 2.6.1.11). Catalysed by acetylornithine/N-succinyldiaminopimelate aminotransferase: K8P02_20820.
Step 5: N-Acetylornithine + Carbamoyl phosphate => N-Acetyl-L-citrulline. Reaction R07245. No gene is listed for this step.
Step 6: N-Acetyl-L-citrulline => L-Citrulline. N-Acetyl-L-citrulline + H2O <=> Acetate + L-Citrulline (R09107, EC 3.5.1.16). Catalysed by acetylornithine deacetylase: K8P02_19940.
Step 7: L-Citrulline + L-Aspartate => N-(L-Arginino)succinate. ATP + L-Citrulline + L-Aspartate <=> AMP + Diphosphate + N-(L-Arginino)succinate (R01954, EC 6.3.4.5). Catalysed by argininosuccinate synthase: K8P02_20835.
Step 8: N-(L-Arginino)succinate => L-Arginine + Fumarate. N-(L-Arginino)succinate <=> Fumarate + L-Arginine (R01086, EC 4.3.2.1). Catalysed by argininosuccinate lyase: argH (K8P02_20745).

Ornithine-ammonia cycle (module M00978, partly present)
Step 1: Ammonia => L-Glutamine. ATP + L-Glutamate + Ammonia <=> ADP + Orthophosphate + L-Glutamine (R00253, EC 6.3.1.2). Catalysed by glutamine synthetase: K8P02_01890, K8P02_05455, K8P02_08020.
Step 2: L-Glutamine => Carbamoyl phosphate. 2 ATP + L-Glutamine + HCO3- + H2O <=> 2 ADP + Orthophosphate + L-Glutamate + Carbamoyl phosphate (R00575, EC 6.3.5.5). Catalysed by carbamoyl-phosphate synthase large subunit: carB (K8P02_05530), carB (K8P02_15000); carbamoyl-phosphate synthase small subunit: carA (K8P02_05525).
Step 3: Carbamoyl phosphate => L-Citrulline. Reaction R01398. No gene is listed for this step.
Step 4: L-Citrulline => N-(L-Arginino)succinate. Reaction R01954 (K8P02_20835), as in step 7 of module M00845.
Step 5: N-(L-Arginino)succinate => L-Arginine. Reaction R01086 (argH), as in step 8 of module M00845.
Step 6: L-Arginine => CO2 + Ammonia. Reaction R13308. No gene is listed for this step.

Further reactions
N-Acetylornithine => L-Ornithine. N-Acetylornithine + H2O <=> Acetate + L-Ornithine (R00669, EC 3.5.1.16). Catalysed by acetylornithine deacetylase: K8P02_19940.
L-Glutamate <=> Ammonia. L-Glutamate + NADP+ + H2O <=> 2-Oxoglutarate + Ammonia + NADPH + H+ (R00248, EC 1.4.1.4). Catalysed by glutamate dehydrogenase (NADP+): K8P02_13135, gdhA (K8P02_13170).
L-Glutamine => Ammonia. L-Glutamine + H2O <=> L-Glutamate + Ammonia (R00256, EC 3.5.1.2, 6.3.5.5). Catalysed by glutaminase: glsA (K8P02_21130); carbamoyl-phosphate synthase large subunit: carB; carbamoyl-phosphate synthase small subunit: carA.
2-Oxoglutarate => L-Glutamate. L-Aspartate + 2-Oxoglutarate <=> Oxaloacetate + L-Glutamate (R00355, EC 2.6.1.1). Catalysed by aspartate aminotransferase: K8P02_10950, K8P02_21475.
